One subsystem of Gut microbiome atlas model msp_0188, a genome-scale metabolic model of Erysipelatoclostridium sp1 (metagenomic species pangenome msp_0188): 20 reactions.
The model file names no subsystems; reactions are grouped by the subsystem or pathway that their identifiers have in BiGG, VMH, KEGG or MetaCyc, so a group may be only a fragment of its pathway.

1. beta-D-Glucoside glucohydrolase, EC 3.2.1.21
   H2O + CELB → 2 beta-D-Glucose  (cytosol)

2. 1,4-beta-D-Glucan glucohydrolase, EC 3.2.1.74, 3.2.1.21
   H2O + CELB → 2 D-Glucose  (cytosol)

3. Cellobiose:orthophosphate alpha-D-glucosyltransferase, EC 2.4.1.20
   Phosphate + H+ + CELB ⇌ D-Glucose + Glucose-1-phosphate  (cytosol)

4. Amylomaltase (maltotriose), EC 2.4.1.25
   Maltose + Amylotriose ⇌ D-Glucose + Maltotetraose  (cytosol)

5. Amylomaltase (maltotetraose), EC 2.4.1.25
   Maltose + Maltotetraose ⇌ D-Glucose + Maltopentaose  (cytosol)

6. Amylomaltase (maltopentaose), EC 2.4.1.25
   Maltose + Maltopentaose ⇌ D-Glucose + Maltohexaose  (cytosol)

7. ATP:alpha-D-glucose-1-phosphate adenyltransferase, EC 2.7.7.27
   ATP + Glucose-1-phosphate ⇌ PPi + ADPglucose  (cytosol)

8. 1,4-alpha-D-Glucan:orthophosphate alpha-D-glucosyltransferase, EC 2.4.1.1
   Phosphate + H+ + Starch ⇌ Glucose-1-phosphate + Amylose  (cytosol)

9. UDPglucose:D-fructose-6-phosphate 2-alpha-D-glucosyltransferase, EC 2.4.1.14
   UDP-glucose + D-fructose-6-phosphate ⇌ UDP + 6-Phosphosucrose  (cytosol)

10. Sucrose 6-phosphate fructohydrolase, EC 3.2.1.26
   H2O + 6-Phosphosucrose → D-glucose-6-phosphate + D-Fructose  (cytosol)

11. UDPglucuronate 4-epimerase, EC 5.1.3.6
   UDPglucuronate ⇌ UDPgalacturonate  (cytosol)

12. beta-D-Glucose 1-phosphate 1,6-phosphomutase, EC 5.4.2.6
   beta-D-Glucose 1-phosphate ⇌ beta-D-Glucose 6-phosphate  (cytosol)

13. Protein-N(pai)-phosphohistidine:sugar N(pai)-phosphotransferase, EC 2.7.1.69
   H+ + Sucrose + Protein N-pros-phosphohistidine → 6-Phosphosucrose + Protein histidine  (cytosol)

14. Cyclomaltodextrin dextrin-hydrolase (decyclizing), EC 3.2.1.54
   H2O + Cyclomaltodextrin → Maltodextrin  (cytosol)

15. D-Glucoside glucohydrolase, EC 3.2.1.21
   H2O + D-Glucoside → D-Glucose + ROH  (cytosol)

16. 1,4-alpha-D-Glucan maltohydrolase, EC 3.2.1.2
   Starch → 4 D-Glucose + Maltose  (cytosol)

17. alpha-D-Glucoside glucohydrolase, EC 3.2.1.20
   H2O + Maltose → 2 D-Glucose  (cytosol)

18. Protein-N(pai)-phosphohistidine:sugar N(pai)-phosphotransferase, EC 2.7.1.69
   H+ + Maltose + Protein N-pros-phosphohistidine → maltose-6-phosphate + Protein histidine  (cytosol)

19. Trehalose-6-phosphate phosphohydrolase, EC 3.1.3.12
   H2O + Trehalose 6-phosphate → Phosphate + H+ + TRHL  (cytosol)

20. rxn11965, EC 2.7.1.69
   H+ + TRHL + Protein N-pros-phosphohistidine → Trehalose 6-phosphate + Protein histidine  (cytosol)

Subsystem: Starch and sucrose metabolism